Organism: Rattus norvegicus (translated from human by orthology)

Regulation collected from pathway and interaction resources:
- Map2k1 acts on [this gene product] [HPRD, PhosphoPoint; PMID 12522145]
- Foxp3 regulates transcription of [this gene product] [HTRIdb; PMID 20554955]
- Yy1 induces transcription of [this gene product] [ORegAnno, DoRothEA confidence D; PMID 22951020]
- Binding partners, no direction known: Actb [HPRD, SPIKE; PMID 12522145, 16189514]; Cpne4 [HPRD, SPIKE; PMID 12522145, 16189514]; D4A2J9 [HPRD, SPIKE; PMID 12522145, 16713569]; Mycbp [HPRD, SPIKE; PMID 12522145, 16189514]; Pdcd6 [HPRD, SPIKE; PMID 12522145, 16189514]

Target: Cpne1
Identifier: D4A1R8
Protein name: Copine-1